Organism: Solanum tuberosum
Source: MapMan bin assignment (PLAZA 5.0)

Genes assigned to this bin (3):
- PGSC0003DMG400032788
- LOC102592250 (diacylglycerol O-acyltransferase 1-like)
- PGSC0003DMG400032789

MapMan bin: Lipid metabolism > glycerolipid biosynthesis > triacylglycerol > acyl-CoA:diacylglycerol acyltransferase activities > acyl-CoA:diacylglycerol acyltransferase (DGAT1)
Identifier: 5.2.3.1.1
Parent bin: Lipid metabolism > glycerolipid biosynthesis > triacylglycerol > acyl-CoA:diacylglycerol acyltransferase activities
